FAD biosynthesis in Rhododendron simsii

Class: Cofactor biosynthesis. Proteins placed by automatic annotation (unreviewed entries).

Other members. Genes: RHSIM_Rhsim12G0193800 (A0A834G2C8)
